Glycine, serine and threonine metabolism - Actimicrobium sp. CCC2.4
KEGG pathway actb00260
Organism: Actimicrobium sp. CCC2.4 (Prokaryotes > Bacteria > Betaproteobacteria > Actimicrobium)
Projected from a reference pathway through KEGG orthologs, so not all of it need apply to this organism.
Class: Metabolism > Amino acid metabolism

## Threonine biosynthesis, aspartate => homoserine => threonine (module M00018, complete in this genome)
Step 1: L-Aspartate => 4-Phospho-L-aspartate. ATP + L-Aspartate <=> ADP + 4-Phospho-L-aspartate (R00480, EC 2.7.2.4). Catalysed by aspartate kinase: RHM62_15175.
Step 2: 4-Phospho-L-aspartate => L-Aspartate 4-semialdehyde. L-Aspartate 4-semialdehyde + Orthophosphate + NADP+ <=> 4-Phospho-L-aspartate + NADPH + H+ (R02291, EC 1.2.1.11). Catalysed by aspartate-semialdehyde dehydrogenase: asd (RHM62_08105).
Step 3: L-Aspartate 4-semialdehyde <=> L-Homoserine. L-Homoserine + NAD+ <=> L-Aspartate 4-semialdehyde + NADH + H+ (R01773, EC 1.1.1.3). Catalysed by homoserine dehydrogenase: RHM62_10395. Alternatively: L-Homoserine + NADP+ <=> L-Aspartate 4-semialdehyde + NADPH + H+ (R01775, EC 1.1.1.3). Catalysed by homoserine dehydrogenase: RHM62_10395.
Step 4: L-Homoserine => O-Phospho-L-homoserine. ATP + L-Homoserine <=> ADP + O-Phospho-L-homoserine (R01771, EC 2.7.1.39). Catalysed by homoserine kinase type II: RHM62_05135.
Step 5: O-Phospho-L-homoserine => L-Threonine. O-Phospho-L-homoserine + H2O <=> L-Threonine + Orthophosphate (R01466, EC 4.2.3.1). Catalysed by threonine synthase: thrC (RHM62_08000).

## Ectoine biosynthesis, aspartate => ectoine (module M00033, complete in this genome)
Step 1: L-Aspartate => 4-Phospho-L-aspartate. Reaction R00480 (RHM62_15175), as in step 1 of module M00018.
Step 2: 4-Phospho-L-aspartate => L-Aspartate 4-semialdehyde. Reaction R02291 (asd), as in step 2 of module M00018.
Step 3: L-Aspartate 4-semialdehyde => L-2,4-Diaminobutanoate. L-Glutamate + L-Aspartate 4-semialdehyde <=> 2-Oxoglutarate + L-2,4-Diaminobutanoate (R06977, EC 2.6.1.76). Catalysed by diaminobutyrate-2-oxoglutarate transaminase: ectB (RHM62_03810).
Step 4: L-2,4-Diaminobutanoate => N(gamma)-Acetyldiaminobutyrate. L-2,4-Diaminobutanoate + Acetyl-CoA <=> N(gamma)-Acetyldiaminobutyrate + CoA (R06978, EC 2.3.1.178). Catalysed by L-2,4-diaminobutyric acid acetyltransferase: ectA (RHM62_03805).
Step 5: N(gamma)-Acetyldiaminobutyrate => Ectoine. N(gamma)-Acetyldiaminobutyrate <=> H2O + Ectoine (R06979, EC 4.2.1.108). Catalysed by L-ectoine synthase: RHM62_03815.

## Serine biosynthesis, glycerate-3P => serine (module M00020, complete in this genome)
Step 1: 3-Phospho-D-glycerate <=> 3-Phosphonooxypyruvate. 3-Phospho-D-glycerate + NAD+ <=> 3-Phosphonooxypyruvate + NADH + H+ (R01513, EC 1.1.1.95). Catalysed by D-3-phosphoglycerate dehydrogenase / 2-oxoglutarate reductase: RHM62_01725, serA (RHM62_12955).
Step 2: 3-Phosphonooxypyruvate <=> O-Phospho-L-serine. O-Phospho-L-serine + 2-Oxoglutarate <=> 3-Phosphonooxypyruvate + L-Glutamate (R04173, EC 2.6.1.52). Catalysed by phosphoserine aminotransferase: serC (RHM62_17605).
Step 3: O-Phospho-L-serine => L-Serine. O-Phospho-L-serine + H2O <=> L-Serine + Orthophosphate (R00582, EC 3.1.3.3). Catalysed by phosphoserine phosphatase: serB (RHM62_11050).

## Further reactions
* Glycine <=> L-Serine. 5,10-Methylenetetrahydrofolate + Glycine + H2O <=> Tetrahydrofolate + L-Serine (R00945, EC 2.1.2.1). Catalysed by glycine hydroxymethyltransferase: glyA (RHM62_17940).
* L-Serine => Pyruvate. L-Serine <=> Pyruvate + Ammonia (R00220, EC 4.3.1.19). Catalysed by threonine dehydratase: ilvA (RHM62_04065).
* Dihydrolipoylprotein => Lipoylprotein. Dihydrolipoylprotein + NAD+ <=> Lipoylprotein + NADH + H+ (R03815, EC 1.8.1.4). Catalysed by dihydrolipoyl dehydrogenase: RHM62_01465, lpdA (RHM62_05580), lpdA (RHM62_15440).
* Ectoine => 5-Hydroxyectoine. Ectoine + 2-Oxoglutarate + Oxygen <=> 5-Hydroxyectoine + Succinate + CO2 (R08050, EC 1.14.11.55). Catalysed by ectoine hydroxylase: thpD (RHM62_03820).
* L-Threonine <=> Glycine. L-Threonine <=> Glycine + Acetaldehyde (R00751, EC 4.1.2.48). Catalysed by threonine aldolase: ltaE (RHM62_14300).
* Glycine <=> L-2-Amino-3-oxobutanoic acid. Acetyl-CoA + Glycine <=> CoA + L-2-Amino-3-oxobutanoic acid (R00371, EC 2.3.1.29). Catalysed by glycine C-acetyltransferase: kbl (RHM62_07990).
* Glycine <=> L-Allothreonine. L-Allothreonine <=> Glycine + Acetaldehyde (R06171, EC 4.1.2.48). Catalysed by threonine aldolase: ltaE.
* L-Allothreonine => L-2-Amino-3-oxobutanoic acid. L-Allothreonine + NADP+ <=> L-2-Amino-3-oxobutanoic acid + NADPH + H+ (R10851, EC 1.1.1.381). Catalysed by 3-hydroxy acid dehydrogenase / malonic semialdehyde reductase: RHM62_17945.
* L-Threonine => 2-Oxobutanoate. L-Threonine <=> 2-Oxobutanoate + Ammonia (R00996, EC 4.3.1.19). Catalysed by threonine dehydratase: ilvA.
* L-Serine => Phosphatidylserine. CDP-diacylglycerol + L-Serine <=> CMP + Phosphatidylserine (R01800, EC 2.7.8.8). Catalysed by CDP-diacylglycerol---serine O-phosphatidyltransferase: pssA (RHM62_08235), RHM62_13390.
* L-Serine => L-Tryptophan. L-Serine + Indoleglycerol phosphate <=> L-Tryptophan + D-Glyceraldehyde 3-phosphate + H2O (R02722, EC 4.2.1.20). Catalysed by tryptophan synthase alpha chain: trpA (RHM62_08130); tryptophan synthase beta chain: trpB (RHM62_08125).
* D-Glycerate <=> Hydroxypyruvate. D-Glycerate + NAD+ <=> Hydroxypyruvate + NADH + H+ (R01388, EC 1.1.1.81). Catalysed by glyoxylate/hydroxypyruvate/2-ketogluconate reductase: RHM62_06795; glyoxylate/hydroxypyruvate reductase: RHM62_01060.
* D-Glycerate <=> Hydroxypyruvate. D-Glycerate + NADP+ <=> Hydroxypyruvate + NADPH + H+ (R01392, EC 1.1.1.79, 1.1.1.81). Catalysed by glyoxylate/hydroxypyruvate/2-ketogluconate reductase: RHM62_06795; glyoxylate/hydroxypyruvate reductase: RHM62_01060.
* D-Glycerate => 2-Phospho-D-glycerate. D-Glycerate + ATP <=> 2-Phospho-D-glycerate + ADP (R08572, EC 2.7.1.165). Catalysed by glycerate 2-kinase: RHM62_01415.
* 2-Phospho-D-glycerate <=> 3-Phospho-D-glycerate (R01518, EC 5.4.2.11). Catalysed by 2,3-bisphosphoglycerate-dependent phosphoglycerate mutase: gpmA (RHM62_03030); 2,3-bisphosphoglycerate-dependent phosphoglycerate mutase: RHM62_04040.

## Modules complete in this genome
* Serine biosynthesis, glycerate-3P => serine (M00020)
* Ectoine biosynthesis, aspartate => ectoine (M00033)
* Threonine biosynthesis, aspartate => homoserine => threonine (M00018)
